L-leucine biosynthesis in Pontibacter oryzae

Class: Amino-acid biosynthesis. Proteins placed by automatic annotation (unreviewed entries).

Sub-pathway: L-leucine from 3-methyl-2-oxobutanoate
Step 2 of 4: 3-isopropylmalate dehydratase (EC 4.2.1.33). Genes: leuC (D1627_05490, A0A399SE62), leuD (D1627_05495, A0A399SHE6)
  (2R,3S)-3-isopropylmalate = (2S)-2-isopropylmalate [RHEA:32287]
Step 3 of 4: 3-isopropylmalate dehydrogenase (EC 1.1.1.85). Genes: leuB (D1627_05500, A0A399SG21)
  (2R,3S)-3-isopropylmalate + NAD(+) = 4-methyl-2-oxopentanoate + CO2 + NADH [RHEA:32271]
Step 4 of 4: branched-chain-amino-acid transaminase (EC 2.6.1.42). Genes: D1627_14405 (A0A399S4L2)
  L-valine + 2-oxoglutarate = 3-methyl-2-oxobutanoate + L-glutamate [RHEA:24813]
  L-isoleucine + 2-oxoglutarate = (S)-3-methyl-2-oxopentanoate + L-glutamate [RHEA:24801]
  L-leucine + 2-oxoglutarate = 4-methyl-2-oxopentanoate + L-glutamate [RHEA:18321]
